Limosilactobacillus fermentum PMC101
====================================

Carbohydrate-active enzymes of this genome, by CAZy family (locus or protein name [GenBank protein]).
Taxonomy ID: 1613
Lineage: cellular organisms; Bacteria; Bacillati; Bacillota; Bacilli; Lactobacillales; Lactobacillaceae; Limosilactobacillus
Glycoside Hydrolases (GH) in 15 proteins; GlycosylTransferases (GT) in 25 proteins; Carbohydrate-Binding Modules (CBM) in 6 proteins

GH2
  NOV98_01420 [UUC15616.1]
GH3
  NOV98_00675 [UUC15501.1]
GH13
  NOV98_03865 [UUC16055.1]
GH25
  NOV98_06825 [UUC14705.1]
GH32
  NOV98_09080 [UUC15107.1]
  NOV98_04240 [UUC16120.1]
GH36
  NOV98_10335 [UUC15325.1]
GH65
  NOV98_00135 [UUC15405.1]
GH73
  NOV98_09195 [UUC15129.1]
  NOV98_08545 [UUC15018.1]
  NOV98_07720 [UUC14879.1]
  NOV98_08155 [UUC14948.1]
  NOV98_08170 [UUC14950.1]
GH73+CBM50+CBM50+CBM50+CBM50+CBM50
  NOV98_10490 [UUC15355.1]
GT2
  NOV98_08145 [UUC14946.1]
  NOV98_00520 [UUC15473.1]
  NOV98_00500 [UUC15469.1]
  NOV98_00530 (fragment) [UUC15475.1]
  NOV98_00485 [UUC15466.1]
  NOV98_08095 [UUC14936.1]
  NOV98_08110 [UUC14939.1]
  NOV98_00525 [UUC15474.1]
GT4
  NOV98_07970 [UUC14914.1]
  NOV98_00265 [UUC15429.1]
  NOV98_08180 [UUC14952.1]
  NOV98_00270 (Asp1) [UUC15430.1]
  NOV98_00495 [UUC15468.1]
  NOV98_07975 [UUC14915.1]
GT28
  NOV98_03120 (MurG) [UUC15919.1]
GT32
  NOV98_00515 [UUC15472.1]
GT51
  NOV98_06660 [UUC14677.1]
  NOV98_07645 [UUC14865.1]
GT111
  NOV98_08220 [UUC14960.1]
  NOV98_08210 [UUC14958.1]
GT113
  NOV98_08200 [UUC14956.1]
GT119
  NOV98_02480 [UUC15815.1]
  NOV98_03265 [UUC15946.1]
GT125
  NOV98_08205 [UUC14957.1]
GTnc
  NOV98_08195 [UUC14955.1]
CBM34+GH13
  NOV98_03595 [UUC16005.1]
CBM50
  NOV98_02185 [UUC15762.1]
  NOV98_07840 [UUC14903.1]
  NOV98_02835 [UUC15885.1]
  NOV98_02580 [UUC15835.1]